Organism: Vibrio genomosp. F10. Proteins placed by automatic annotation (unreviewed entries).

Sub-pathway: sn-glycerol 3-phosphate from glycerol
Step 1 of 1: glycerol kinase (EC 2.7.1.30). Genes: glpK (A6E14_05060, A0A1B9R1X6)
  glycerol + ATP = sn-glycerol 3-phosphate + ADP + H(+) [RHEA:21644]

Pathway: glycerol degradation via glycerol kinase pathway (polyol metabolism) in Vibrio genomosp. F10.
